Fatty acid beta-oxidation in Aspergillus fumigatus Af293

Class: Lipid metabolism. Proteins placed by automatic annotation (unreviewed entries).

Member: enoyl-CoA hydratase 2 (EC 4.2.1.119); (3R)-hydroxyacyl-CoA dehydrogenase (EC 1.1.1.n12). Genes: AFUA_4G03900 (Q4W9S4)
  a (3R)-3-hydroxyacyl-CoA = a (2E)-enoyl-CoA + H2O [RHEA:26526]
  a (3R)-3-hydroxyacyl-CoA + NAD(+) = a 3-oxoacyl-CoA + NADH + H(+) [RHEA:32711]
Other members. Genes: AFUA_3G14520 (Q4WYW7)
